Organism: Brachypodium distachyon. PlantSEED functional roles with their genes and reactions; genes were assigned by protein similarity to curated Arabidopsis enzymes.

Isopentenyl-diphosphate delta-isomerase (EC 5.3.3.2)
  genes: Bradi1g25350.1, Bradi2g25360.2
  Isopentenyldiphosphate <=> DMAPP
Geranyl-diphosphate synthase (EC 2.5.1.1)
  genes: Bradi2g47610.1, Bradi2g47310.2, Bradi2g17990.1, Bradi5g24640.1, Bradi1g32530.1, Bradi1g05210.2
  Isopentenyldiphosphate + DMAPP => PPi + Geranyldiphosphate
Farnesyl-diphosphate synthase (EC 2.5.1.10)
  genes: Bradi2g47610.1, Bradi2g47310.2, Bradi2g17990.1, Bradi5g24640.1
  Isopentenyldiphosphate + Geranyldiphosphate => PPi + Farnesyldiphosphate
Geranylgeranyl pyrophosphate synthetase (EC 2.5.1.29)
  genes: Bradi2g08730.1, Bradi1g23510.1, Bradi3g51245.1
  Isopentenyldiphosphate + Farnesyldiphosphate => PPi + Geranylgeranyl diphosphate

PlantSEED subsystem: Geranylgeranyldiphosphate biosynthesis.
Class: Cofactors
MetaCyc pathways covered: geranylgeranyl diphosphate biosynthesis; trans, trans-farnesyl diphosphate biosynthesis